Purine catabolism in Anaerococcus hydrogenalis ACS 025 V Sch4
Subsystem of AGORA2 Anaerococcus hydrogenalis ACS 025 V Sch4, a genome-scale metabolic model of Anaerococcus hydrogenalis ACS 025 V Sch4, version 2.01. It holds 11 reactions and 13 genes.

reaction | equation | compartment | EC | gene rule | PMID
5AIZCDC: 5aizc decarboxylase | 5-amino-1-(5-phospho-D-ribosyl)imidazole-4-carboxylate + H+ => 5-amino-1-(5-phospho-D-ribosyl)imidazole + CO2 | cytosol | 4.1.1.21 | (unknown gene and HMPREF9246_RS04170) or HMPREF9246_RS04170 | -
5HISAH: 5-Hydroxyisourate amidohydrolase | 5-Hydroxyisourate + H2O <=> 5-Hydroxy-2-oxo-4-ureido-2,5-dihydro-1H-imidazole-5-carboxylate + H+ | cytosol | - | HMPREF9246_RS07250 or WP_004817898.1 | -
ADNUC: adenosine hydrolase | Adenosine + H2O => Adenine + D-ribose | cytosol | 3.2.2.8 | HMPREF9246_RS00170 | -
PUNP2: Purine-Nucleoside Phosphorylase (Deoxyadenosine) | 2-deoxyadenosine + phosphate <=> 2-Deoxy-D-ribose 1-phosphate + Adenine | cytosol | 2.4.2.1 | (HMPREF9246_RS02830 or HMPREF9246_RS03550) or (WP_004816984.1 or WP_004816789.1) | -
PUNP4: Purine-Nucleoside Phosphorylase (Deoxyguanosine) | Deoxyguanosine + phosphate <=> 2-Deoxy-D-ribose 1-phosphate + Guanine | cytosol | 2.4.2.1, 2.4.2.4 | (HMPREF9246_RS02830 or HMPREF9246_RS03550) or (WP_004816789.1 or WP_004816984.1) | -
PUNP6: Purine-Nucleoside Phosphorylase (Deoxyinosine) | Deoxyinosine + phosphate <=> 2-Deoxy-D-ribose 1-phosphate + Hypoxanthine | cytosol | 2.4.2.1, 2.4.2.4 | (HMPREF9246_RS03550 or HMPREF9246_RS02830) or (WP_004816789.1 or WP_004816984.1) | -
PUNP5: Purine-Nucleoside Phosphorylase (Inosine) | Inosine + phosphate <=> Hypoxanthine + alpha-D-Ribose 1-phosphate | cytosol | 2.4.2.1, 2.4.2.15 | (HMPREF9246_RS02830 or HMPREF9246_RS03550) or (WP_004816984.1 or WP_004816789.1) | -
PNSDOPRT: Purine nucleoside:orthophosphate ribosyltransferase | Nebularine + phosphate <=> Purine + alpha-D-Ribose 1-phosphate | cytosol | - | WP_004816789.1 or WP_004816984.1 | -
PUNP3: Purine-Nucleoside Phosphorylase (Guanosine) | Guanosine + phosphate <=> Guanine + alpha-D-Ribose 1-phosphate | cytosol | 2.4.2.1, 2.4.2.15 | (HMPREF9246_RS03550 or HMPREF9246_RS02830) or (WP_004816789.1 or WP_004816984.1) | -
URNRT: Urate-3-ribonucleoside:orthophosphate D-ribosyltransferase | phosphate + Urate-3-ribonucleoside <=> alpha-D-Ribose 1-phosphate + Urate | cytosol | - | WP_004818037.1 or HMPREF9246_RS07025 | -
XPPT: xanthine phosphoribosyltransferase | 5-Phospho-alpha-D-ribose 1-diphosphate + Xanthine => Diphosphate + Xanthosine 5-phosphate | cytosol | 2.4.2.22, 2.4.2.8 | HMPREF9246_RS09185 or (HMPREF9246_RS04655 or WP_004817192.1) | -